AMP biosynthesis via salvage pathway in Vespula pensylvanica

Class: Purine metabolism. Proteins placed by automatic annotation (unreviewed entries).

Sub-pathway: AMP from adenine
Step 1 of 1: adenine phosphoribosyltransferase (EC 2.4.2.7). Genes: H0235_000509 (A0A834PE38)
  AMP + diphosphate = 5-phospho-alpha-D-ribose 1-diphosphate + adenine [RHEA:16609]

Sub-pathway: AMP from adenosine
Step 1 of 1: adenosine kinase (EC 2.7.1.20). Genes: H0235_011054 (A0A834U4Q8)
  adenosine + ATP = AMP + ADP + H(+) [RHEA:20824]
